Glyoxylate cycle in Novosphingobium fuchskuhlense

Class: Carbohydrate metabolism. Proteins placed by automatic annotation (unreviewed entries).

Sub-pathway: (S)-malate from isocitrate
Step 2 of 2: malate synthase (EC 2.3.3.9). Genes: glcB (AQZ52_06025, A0A117UXQ2)
  glyoxylate + acetyl-CoA + H2O = (S)-malate + CoA + H(+) [RHEA:18181]
